Riboflavin metabolism in Streptomyces reticuli
Subsystem of KBase model GCF_001511815.1, a genome-scale metabolic model of Streptomyces reticuli. It holds 9 reactions and 7 genes.
The model file names no subsystems; reactions are grouped by the subsystem or pathway that their identifiers have in BiGG, VMH, KEGG or MetaCyc, so a group may be only a fragment of its pathway.

1. D-ribulose 5-phosphate formate-lyase (L-3,4-dihydroxybutan-2-one 4-phosphate-forming) (rxn05040_c0), EC 4.1.99.12
   D-Ribulose5-phosphate -> Formate + H+ + 3-4-dihydroxy-2-butanone4-phosphate  (cytosol)
   Genes: TUE45_RS35415 and TUE45_RS17950 and TUE45_RS09205

2. 5-amino-6-(D-ribitylamino)uracil butanedionetransferase (rxn03080_c0), EC 2.5.1.78
   4--1-D-Ribitylamino-5-aminouracil + 3-4-dihydroxy-2-butanone4-phosphate <-> 2 H2O + Phosphate + H+ + 6-7-Dimethyl-8--1-D-ribityllumazine  (cytosol)
   Genes: TUE45_RS09200

3. 6,7-Dimethyl-8-(1-D-ribityl)lumazine:6,7-dimethyl-8-(1-D-ribityl)lumazine 2,3-butanediyltransferase (rxn00048_c0), EC 2.5.1.9
   H+ + 2 6-7-Dimethyl-8--1-D-ribityllumazine -> Riboflavin + 4--1-D-Ribitylamino-5-aminouracil  (cytosol)
   Genes: TUE45_RS09215

4. ATP:riboflavin 5'-phosphotransferase (rxn00392_c0), EC 2.7.1.26
   ATP + Riboflavin <-> ADP + FMN + H+  (cytosol)
   Genes: TUE45_RS30610

5. ATP:FMN adenylyltransferase (rxn00122_c0), EC 2.7.7.2
   ATP + FMN -> PPi + FAD  (cytosol)
   Genes: TUE45_RS30610

6. GTP 7,8-8,9-dihydrolase (diphosphate-forming) (rxn00300_c0), EC 3.5.4.25
   3 H2O + GTP -> PPi + Formate + 3 H+ + 2,5-Diamino-6-(5'-phosphoribosylamino)-4-pyrimidineone  (cytosol)
   Genes: TUE45_RS35415 and TUE45_RS09205 and TUE45_RS17950

7. 2,5-Diamino-6-hydroxy-4-(5-phosphoribosylamino)-pyrimidine 2-aminohydrolase (rxn02475_c0), EC 3.5.4.26
   H2O + H+ + 2,5-Diamino-6-(5'-phosphoribosylamino)-4-pyrimidineone -> NH3 + 5-Amino-6--5-phosphoribosylaminouracil  (cytosol)
   Genes: TUE45_RS17940

8. 5-amino-6-(5-phosphoribitylamino)uracil:NADP+ 1'-oxidoreductase (rxn02474_c0), EC 1.1.1.193
   NADP + 5-Amino-6--5-phosphoribitylaminouracil <-> NADPH + H+ + 5-Amino-6--5-phosphoribosylaminouracil  (cytosol)
   Genes: TUE45_RS17940

9. pyrimidine phosphatase (rxn05039_c0), EC 3.1.3.-, 3.1.3.104
   H2O + 5-Amino-6--5-phosphoribitylaminouracil -> Phosphate + 4--1-D-Ribitylamino-5-aminouracil  (cytosol)

Genes: TUE45_RS35415, TUE45_RS17950, TUE45_RS09205, TUE45_RS30610, TUE45_RS09200, TUE45_RS09215, TUE45_RS17940